AMP biosynthesis via de novo pathway in Streptantibioticus cattleyicolor NRRL 8057 = DSM 46488

Class: Purine metabolism. Proteins placed by automatic annotation (unreviewed entries).

Sub-pathway: AMP from IMP
Step 1 of 2: adenylosuccinate synthase (EC 6.3.4.4). Genes: purA (SCATT_33240, F8JVJ7)
  IMP + L-aspartate + GTP = N(6)-(1,2-dicarboxyethyl)-AMP + GDP + phosphate + 2 H(+) [RHEA:15753]
Step 2 of 2: adenylosuccinate lyase (EC 4.3.2.2). Genes: SCATT_03710 (F8JPP9)
  N(6)-(1,2-dicarboxyethyl)-AMP = fumarate + AMP [RHEA:16853]
  (2S)-2-[5-amino-1-(5-phospho-beta-D-ribosyl)imidazole-4-carboxamido]succinate = 5-amino-1-(5-phospho-beta-D-ribosyl)imidazole-4-carboxamide + fumarate [RHEA:23920]
